Organism: Linum usitatissimum
Source: FlaxCyc enzyme list, placed on PMN pathways by enzyme name (computationally predicted pathway/genome database)

Reactions in order:
1. stachyose + H2O => raffinose + α-D-galactopyranose (EC 3.2.1.22)
   no enzyme is linked to this step in the database
2. raffinose + H2O => α-D-galactopyranose + sucrose (EC 3.2.1)
   no enzyme is linked to this step in the database
3. α-D-galactopyranose + ATP => H+ + α-D-galactose 1-phosphate + ADP (EC 2.7.1.6)
   enzyme: galactokinase, encoded by LUS10037789.G, LUS10017072.G, LUS10002740.G, LUS10016320.G, LUS10016321.G, LUS10023094.G
   follows step 4
4. H+ + α-D-galactose 1-phosphate + UTP => UDP-α-D-galactose + diphosphate (EC 2.7.7.10, 2.7.7.64)
   enzyme: UDP-galactose pyrophosphorylase, encoded by LUS10040803.G, LUS10016535.G, LUS10000971.G, LUS10028658.G
   follows step 5
5. UDP-α-D-galactose <=> UDP-α-D-glucose (EC 5.1.3.2)
   enzyme: UDP-glucose 4-epimerase, encoded by LUS10029572.G, LUS10024280.G, LUS10001822.G, LUS10031435.G, LUS10001525.G, LUS10003875.G, LUS10037789.G, LUS10032394.G, LUS10002740.G, LUS10023074.G, LUS10002246.G
6. UDP-α-D-glucose + α-D-galactose 1-phosphate => UDP-α-D-galactose + α-D-glucopyranose 1-phosphate (EC 2.7.7.12)
   no enzyme is linked to this step in the database
   follows step 3
7. α-D-glucopyranose 1-phosphate + UTP + H+ <=> UDP-α-D-glucose + diphosphate (EC 2.7.7.64, 2.7.7.9)
   no enzyme is linked to this step in the database
   follows step 5, 3

Genes (19): LUS10037789.G, LUS10017072.G, LUS10002740.G, LUS10016320.G, LUS10016321.G, LUS10023094.G, LUS10040803.G, LUS10016535.G, LUS10000971.G, LUS10028658.G, LUS10029572.G, LUS10024280.G, LUS10001822.G, LUS10031435.G, LUS10001525.G, LUS10003875.G, LUS10032394.G, LUS10023074.G, LUS10002246.G

The pathway described above is: stachyose degradation

Identifier: PWY-6527
Pathway class: Sugar Degradation
Evidence in the reference record: computational

Summary (from the reference record of this pathway):
Translocation of raffinose and stachyose is pronounced in members of the Cucurbitaceae family. One of the photosynthetic products in Cucurbitaceae is translocated as raffinose and stachyose [PMID 12943544]. Galactose metabolism in fruits is poorly understood as compared to sucrose metabolism, Cucurbitaceae plants are excellent models to elucidate the various pathways of galactose metabolism, particularly those involved in fruit ripening [PMID 16829585]. This pathway describes the degradation of stachyose and raffinose and recruitment of α-D-galactose into the fruit sink where a series of enzymes phosphorylate them. Free galactose is not present in the sink tissues. The raffinose and stachyose oligosaccharides are first subjected to α-galactosidase activity, which release free galactose into the sink tissue. The pathway begins by the hydrolytic removal of α-D-galactose and is translocated into the fruit sink [PMID 16662141].
